A KEGG organism pathway
Organism: Fusobacterium canifelinum (Prokaryotes > Bacteria > Fusobacteriota > Fusobacterium)
Genes are placed on KEGG's reference pathway by orthology. The organism may not use every step.

[Reactions]
Acetyl-CoA => Acetoacetyl-CoA. 2 Acetyl-CoA <=> CoA + Acetoacetyl-CoA (R00238, EC 2.3.1.9). Catalysed by acetyl-CoA C-acetyltransferase: I6I83_09265.
(R)-3-Hydroxybutanoyl-CoA => Crotonoyl-CoA. (R)-3-Hydroxybutanoyl-CoA <=> Crotonoyl-CoA + H2O (R03027, EC 4.2.1.55). Catalysed by 3-hydroxybutyryl-CoA dehydratase: I6I83_09190.
L-Glutamate => L-threo-3-Methylaspartate. L-threo-3-Methylaspartate <=> L-Glutamate (R00262, EC 5.4.99.1). Catalysed by methylaspartate mutase sigma subunit: I6I83_03090; methylaspartate mutase epsilon subunit: I6I83_03080.
L-Glutamate => L-Glutamine. ATP + L-Glutamate + Ammonia <=> ADP + Orthophosphate + L-Glutamine (R00253, EC 6.3.1.2). Catalysed by glutamine synthetase: I6I83_05180.

Name of this pathway: Glyoxylate and dicarboxylate metabolism - Fusobacterium canifelinum
KEGG pathway fci00630
Class: Metabolism > Carbohydrate metabolism
